A KEGG organism pathway
Organism: Pan troglodytes (chimpanzee) (Eukaryotes > Animals > Mammals > Primates)
Projected from a reference pathway through KEGG orthologs, so not all of it need apply to this organism.

[Interactions and regulation (reference wiring, genes placed by orthology)]
  [Protein]-N(epsilon)-(carboxymethyl)lysine/[Protein]-N(epsilon)-(carboxyethyl)lysine/[Protein]-pyrraline activates OLR1 and AGER.
  AGER indirectly activates Hydrogen peroxide/Superoxide.
  AGER indirectly activates the complex of RAC1/465884 [RAC1] + NOX1/CYBB + CYBA + NCF1 + NCF2 + NCF4.
  The complex of RAC1/465884 [RAC1] + NOX1/CYBB + CYBA + NCF1 + NCF2 + NCF4 activates Hydrogen peroxide/Superoxide.
  Hydrogen peroxide/Superoxide indirectly activates SRC.
  SRC activates RAC1/465884 [RAC1], CDC42/745248 [CDC42] and HRAS/KRAS/NRAS.
  SRC indirectly activates JAK2.
  JAK2 activates STAT3 by phosphorylation.
  HRAS/KRAS/NRAS activates MAPK3/MAPK1 and MAPK11 group (MAPK11, MAPK14, MAPK13, MAPK12).
  MAPK11 group indirectly activates NFKB1/RELA.
  NFKB1/RELA represses expression of NOS3 and BCL2.
  NFKB1/RELA activates SELE, SELP, ICAM1, VCAM1, CCL2, CXCL8, MMP1/MMP3/MMP9, FAS, IL1B, IL6 and TNF.
  MAPK3/MAPK1 indirectly activates NFKB1/RELA.
  CDC42/745248 [CDC42] activates MAP2K4/MAP2K7 and MAP2K3 group (MAP2K3, MAP2K6, 107972404 [MAP2K3], 112206088 [MAP2K3], 746715 [MAP2K3]).
  MAP2K3 group activates MAPK11 group by phosphorylation.
  MAP2K4/MAP2K7 activates MAPK8/MAPK10/MAPK9 by phosphorylation.
  MAPK8/MAPK10/MAPK9 activates FOS/JUN by phosphorylation.
  FOS/JUN induces expression of CCL2, ICAM1 and CXCL8.
  RAC1/465884 [RAC1] activates MAP2K4/MAP2K7 and MAP2K3 group.
  OLR1 activates ROCK2.
  OLR1 binds ARHGEF1.
  OLR1 indirectly activates MAPK8/MAPK10/MAPK9, PRKCB/PRKCA/PRKCG and the complex of RAC1/465884 [RAC1] + NOX1/CYBB + CYBA + NCF1 + NCF2 + NCF4.
  ARHGEF1 activates MMP1 and RHOA.
  MMP1 activates RHOA.
  RHOA activates ROCK2.
  ROCK2 inhibits NOS3 by phosphorylation.
  PRKCB/PRKCA/PRKCG indirectly activates POU2F1/POU2F2/POU2F3.
  POU2F1/POU2F2/POU2F3 induces expression of OLR1, CD40 and CD40LG.
  POU2F1/POU2F2/POU2F3 represses expression of CYP1A1 group (CYP1A1, CYP2A7, CYP2B6, CYP2C8, CYP2C9, CYP2J2, 456052 [CYP2B6]).
  MAPK8/MAPK10/MAPK9 indirectly inhibits SOD2.
  PIK3CD group (PIK3CD, PIK3CA, PIK3CB, PIK3R2, PIK3R3, PIK3R1) activates Phosphatidylinositol-3,4,5-trisphosphate.
  Phosphatidylinositol-3,4,5-trisphosphate activates AKT3/AKT2/AKT1.
  AKT3/AKT2/AKT1 activates BCL2L1 and BCL2.
  AKT3/AKT2/AKT1 activates NOS3 by phosphorylation.
  AKT3/AKT2/AKT1 inhibits BAX and BAD by phosphorylation.
  HSPD1 group (HSPD1, HSPA6, HSPA2, HSPA8, HSPA1L, HSPA1B, HSPA4, HSP90AB1, HSP90AA1, HSP90B1, 107973291 [HSPA1_6_8], 472599 [HSPA1_6_8], 748740 [HSPA1_6_8], 100608599 [HSP90A], 107968084 [HSP90A], 457015 [HSP90B]) activates TLR2.
  TLR2 activates the complex of MYD88 + TIRAP.
  NCF1 indirectly activates Hydrogen peroxide/Superoxide.
  LBP binds CD14.
  CD14 activates TLR4.
  TLR4 activates the complex of MYD88 + TIRAP and TICAM2.
  TICAM2 activates TICAM1.
  TICAM1 activates the complex of TRAF3 + MIB1/MIB2.
  The complex of TRAF3 + MIB1/MIB2 activates TANK.
  TANK activates the complex of TBK1 + IKBKE.
  The complex of TBK1 + IKBKE activates IRF7 and IRF3 by phosphorylation.
  IRF7 induces expression of IFNA21 group (IFNA21, IFNA14, IFNA5, IFNA6, IFNA2, IFNA8, IFNB1, 473191 [IFNA], 473197 [IFNA], 741660 [IFNA], 741747 [IFNA], 741797 [IFNA], 741978 [IFNA], 742651 [IFNA], 744748 [IFNA]).
  IRF3 induces expression of IFNA21 group.
  LY96 binds TLR4.
  MYD88 activates the complex of IRAK1 + TRAF6 + IRAK4.
  TRAF6 activates the complex of MAP3K7 + TAB1 + TAB2.
  MAP3K7 activates CHUK group (CHUK, IKBKB, IKBKG, 100610002 [IKBKG]), MAP2K3 group and MAP2K4/MAP2K7 by phosphorylation.
  CHUK group phosphorylates NFKBIA.
  NFKB1/RELA induces expression of SELE, SELP, ICAM1, VCAM1, CCL2, CXCL8, MMP1/MMP3/MMP9, FAS, IL1B, IL6 and TNF.
  CD36 binds LYN.
  LYN activates PTK2 and VAV1/VAV3/VAV2.
  VAV1/VAV3/VAV2 activates RAC1/465884 [RAC1].
  RAC1/465884 [RAC1] activates the complex of NOX1/CYBB + CYBA + NCF1 + NCF2 + NCF4.
  The complex of PPARG + RXRA/RXRB/RXRG induces expression of CD36 and PPARG.
  TLR2/TLR4/TLR6 activates the complex of MYD88 + TIRAP.
  TLR2/TLR4/TLR6 indirectly activates MAPK3/MAPK1.
  MAPK3/MAPK1 indirectly activates RAP1A/RAP1B.
  RAP1A/RAP1B activates RAC1/465884 [RAC1].
  OLR1 indirectly activates the complex of NOX1/CYBB + CYBA + NCF1 + NCF2 + NCF4.
  CYBA activates Hydrogen peroxide/Superoxide.
  Hydrogen peroxide/Superoxide indirectly activates NFKB1/RELA.
  NFKB1/RELA induces expression of CCL5, CCL3 group (CCL3, c-C motif chemokine 3-like 1-like, 745935 [CCL3], 749948 [CCL3]), CXCL3/CXCL2/CXCL1, IL12A/IL12B, NLRP3, IL18 and OLR1.
  MYD88 activates the complex of IRAK1 + TRAF6 + IRAK4.
  Calcium cation activates CAMK2D group (CAMK2D, CAMK2A, CAMK2B, CAMK2G, 450529 [CAMK2]).
  CAMK2D group indirectly activates Hydrogen peroxide.
  TRAF6 activates the complex of MAP3K7 + TAB1 + TAB2.
  The complex of MAP3K7 + TAB1 + TAB2 activates CHUK group by phosphorylation.
  NFKBIA dissociates from NFKB1/RELA.
  HSPA5 inhibits ATF6, EIF2AK3 and ERN1.
  ERN1 activates TRAF2.
  TRAF2 activates MAP3K7, MAP3K5 and XBP1.
  MAP3K5 activates MAPK8/MAPK10/MAPK9 by phosphorylation.
  MAP3K7 indirectly activates NFKB1/RELA.
  EIF2AK3 activates EIF2S1.
  EIF2S1 activates ATF4.
  ATF4 induces expression of DDIT3.
  DDIT3 induces expression of ERO1A.
  ERO1A indirectly activates ITPR1.
  NLRP3 binds PYCARD.
  PYCARD binds CASP1/CARD16/735456 [CASP1].
  CASP1/CARD16/735456 [CASP1] activates CASP1/CARD16/735456 [CASP1].
  CASP1/CARD16/735456 [CASP1] activates IL1B and IL18.
  TNFSF10 activates TNFRSF10B/TNFRSF10A.
  TNFRSF10B/TNFRSF10A indirectly activates CASP8.
  CASP8 activates BID, CASP6, CASP3 and CASP7.
  VLDLR activates PIK3CD group.
  Phosphatidylinositol-3,4,5-trisphosphate activates PDPK1/112205915 [PDPK1] and PLCB3 group (PLCB3, PLCB2, PLCB4, PLCB1, PLCG1).
  PLCB3 group activates D-myo-Inositol 1,4,5-trisphosphate.
  PDPK1/112205915 [PDPK1] activates AKT3/AKT2/AKT1.
  AKT3/AKT2/AKT1 inhibits GSK3B by phosphorylation.
  GSK3B inhibits NFATC4 group (NFATC4, NFATC1, NFATC2, NFATC3) by phosphorylation.
  Calcium cation binds CALML4 group (CALML4, CALM3, CALM2, CALML3, CALML5, CALM1, CALML6, 468313 [CALM]).
  CALML4 group activates PPP3CB group (PPP3CB, PPP3CA, PPP3CC, PPP3R1, CHP1, CHP2, PPP3R2).
  PPP3CB group activates NFATC4 group by dephosphorylation.
  TNF activates TNFRSF1A.
  TNFRSF1A indirectly activates CASP8.
  FASLG activates FAS.
  FAS indirectly activates CASP8.
  OLR1 indirectly inhibits BCL2.
  OLR1 indirectly induces expression of BAX.
  BCL2 inhibits BAX.
  CYCS group (CYCS, 104002760 [CYC], 107967209 [CYC], 107967841 [CYC], 107970561 [CYC], 107972317 [CYC], 107973044 [CYC], 112204199 [CYC], 129135691 [CYC], 129137450 [CYC], 742456 [CYC]) activates CASP9.
  CYCS group binds APAF1.
  CASP9 activates CASP6, CASP3 and CASP7.

[Genes]
  PIK3CD (457922): phosphatidylinositol 4,5-bisphosphate 3-kinase catalytic subunit delta isoform isoform X1 [K00922; EC 2.7.1.153]
  PIK3CA (460858): phosphatidylinositol 4,5-bisphosphate 3-kinase catalytic subunit alpha isoform [K00922; EC 2.7.1.153]
  PIK3CB (471079): phosphatidylinositol 4,5-bisphosphate 3-kinase catalytic subunit beta isoform isoform X1 [K00922; EC 2.7.1.153]
  PLCG1 (458253): 1-phosphatidylinositol 4,5-bisphosphate phosphodiesterase gamma-1 isoform X1 [K01116; EC 3.1.4.11]
  CASP1 (101058924): caspase-1 isoform X4 [K01370; EC 3.4.22.36]
  CARD16 (451519): caspase recruitment domain-containing protein 16 isoform X4 [K01370; EC 3.4.22.36]
  735456: LOW QUALITY PROTEIN: caspase-1 [K01370; EC 3.4.22.36]
  MMP1 (451510): interstitial collagenase [K01388; EC 3.4.24.7]
  MMP3 (451511): stromelysin-1 [K01394; EC 3.4.24.17]
  MMP9 (458294): matrix metalloproteinase-9 [K01403; EC 3.4.24.35]
  APAF1 (452153): apoptotic protease-activating factor 1 isoform X2 [K02084]
  BAD (100615623): bcl2-associated agonist of cell death [K02158]
  BAX (747093): apoptosis regulator BAX isoform X1 [K02159]
  BCL2 (738409): apoptosis regulator Bcl-2 isoform X1 [K02161]
  CALML4 (453534): calmodulin-like protein 4 isoform X2 [K02183]
  CALM3 (456153): calmodulin-3 [K02183]
  CALM2 (459213): calmodulin-2 [K02183]
  CALML3 (466008): calmodulin-like protein 3 [K02183]
  468313: calmodulin-2-like [K02183]
  CALML5 (737566): calmodulin-like protein 5 [K02183]
  CALM1 (738819): calmodulin-1 [K02183]
  CALML6 (743250): calmodulin-like protein 6 isoform X1 [K02183]
  CASP3 (461669): caspase-3 [K02187; EC 3.4.22.56]
  NFKB1 (461406): nuclear factor NF-kappa-B p105 subunit isoform X3 [K02580]
  PIK3R2 (455855): phosphatidylinositol 3-kinase regulatory subunit beta [K02649]
  PIK3R3 (456565): phosphatidylinositol 3-kinase regulatory subunit gamma isoform X2 [K02649]
  PIK3R1 (461836): phosphatidylinositol 3-kinase regulatory subunit alpha isoform X2 [K02649]
  PRKCB (453993): protein kinase C beta type isoform X2 [K02677; EC 2.7.11.13]
  PRKCA (454832): protein kinase C alpha type isoform X2 [K02677; EC 2.7.11.13]
  PRKCG (456276): protein kinase C gamma type [K02677; EC 2.7.11.13]
  HRAS (466302): GTPase HRas isoform X1 [K02833]
  GSK3B (100616510): glycogen synthase kinase-3 beta isoform X1 [K03083; EC 2.7.11.26]
  TNF (494186): tumor necrosis factor [K03156]
  TNFRSF1A (466934): tumor necrosis factor receptor superfamily member 1A [K03158]
  CD40 (100615583): tumor necrosis factor receptor superfamily member 5 isoform X1 [K03160]
  CD40LG (473802): CD40 ligand [K03161]
  TRAF2 (464876): TNF receptor-associated factor 2 isoform X1 [K03173; EC 2.3.2.27]
  TRAF3 (453178): TNF receptor-associated factor 3 isoform X1 [K03174]
  TRAF6 (451702): TNF receptor-associated factor 6 isoform X1 [K03175; EC 2.3.2.27]
  EIF2S1 (452980): eukaryotic translation initiation factor 2 subunit 1 [K03237]
  107973291: heat shock 70 kDa protein 1-like [K03283]
  HSPA6 (112205859): heat shock 70 kDa protein 6 [K03283]
  HSPA2 (450139): heat shock-related 70 kDa protein 2 [K03283, K26598]
  HSPA8 (451629): heat shock cognate 71 kDa protein [K03283]
  HSPA1L (471967): heat shock 70 kDa protein 1-like isoform X1 [K03283]
  472599: LOW QUALITY PROTEIN: heat shock cognate 71 kDa protein-like [K03283]
  HSPA1B (745166): heat shock 70 kDa protein 1 [K03283]
  748740: LOW QUALITY PROTEIN: heat shock 70 kDa protein 6 [K03283]
  HSPD1 (459852): 60 kDa heat shock protein, mitochondrial [K04077; EC 5.6.1.7]
  100608599: LOW QUALITY PROTEIN: heat shock protein HSP 90-alpha [K04079]
  107968084: heat shock protein HSP 90-beta-like [K04079]
  HSP90AB1 (737497): heat shock protein HSP 90-beta [K04079]
  HSP90AA1 (743883): heat shock protein HSP 90-alpha [K04079]
  PPP3CB (450898): serine/threonine-protein phosphatase 2B catalytic subunit beta isoform isoform X4 [K04348; EC 3.1.3.16]
  PPP3CA (461403): serine/threonine-protein phosphatase 2B catalytic subunit alpha isoform isoform X1 [K04348; EC 3.1.3.16]
  PPP3CC (742406): serine/threonine-protein phosphatase 2B catalytic subunit gamma isoform isoform X1 [K04348; EC 3.1.3.16]
  RAP1A (469408): ras-related protein Rap-1A [K04353]
  MAPK3 (454037): mitogen-activated protein kinase 3 isoform X1 [K04371; EC 2.7.11.24]
  MAPK1 (458680): mitogen-activated protein kinase 1 [K04371; EC 2.7.11.24]
  ATF4 (744513): cyclic AMP-dependent transcription factor ATF-4 [K04374]
  FOS (453047): proto-oncogene c-Fos [K04379]
  FASLG (469584): tumor necrosis factor ligand superfamily member 6 [K04389]
  FAS (738331): tumor necrosis factor receptor superfamily member 6 isoform X1 [K04390]
  CD14 (462118): monocyte differentiation antigen CD14 precursor [K04391]
  465884: ras-related C3 botulinum toxin substrate 1-like [K04392]
  RAC1 (741907): ras-related C3 botulinum toxin substrate 1 [K04392]
  CDC42 (456609): cell division control protein 42 homolog [K04393]
  745248: cell division control protein 42 homolog; K04393 cell division control protein 42 [K04393]
  CASP6 (736606): caspase-6 isoform X1 [K04396; EC 3.4.22.59]
  CASP7 (450745): caspase-7 isoform X5 [K04397; EC 3.4.22.60]
  CASP8 (746477): caspase-8 isoform X1 [K04398; EC 3.4.22.61]
  CASP9 (456457): caspase-9 isoform X2 [K04399; EC 3.4.22.62]
  TAB1 (458845): TGF-beta-activated kinase 1 and MAP3K7-binding protein 1 isoform X1 [K04403]
  TAB2 (463057): TGF-beta-activated kinase 1 and MAP3K7-binding protein 2 isoform X1 [K04404]
  MAP3K5 (463023): mitogen-activated protein kinase kinase kinase 5 isoform X1 [K04426; EC 2.7.11.25]
  MAP3K7 (462888): mitogen-activated protein kinase kinase kinase 7 isoform X1 [K04427; EC 2.7.11.25]
  MAP2K4 (455065): dual specificity mitogen-activated protein kinase kinase 4 isoform X1 [K04430; EC 2.7.12.2]
  MAP2K7 (743199): dual specificity mitogen-activated protein kinase kinase 7 isoform X3 [K04431; EC 2.7.12.2]
  107972404: dual specificity mitogen-activated protein kinase kinase 3 isoform X1 [K04432; EC 2.7.12.2]
  112206088: dual specificity mitogen-activated protein kinase kinase 3-like [K04432; EC 2.7.12.2]
  MAP2K3 (454515): mitogen-activated protein kinase kinase 3 [K04432; EC 2.7.12.2]
  746715: dual specificity mitogen-activated protein kinase kinase 3-like; K04432 mitogen-activated protein kinase kinase 3 [K04432; EC 2.7.12.2]
  MAP2K6 (468310): dual specificity mitogen-activated protein kinase kinase 6 isoform X2 [K04433; EC 2.7.12.2]
  MAPK8 (450445): mitogen-activated protein kinase 8 isoform X1 [K04440; EC 2.7.11.24]
  MAPK10 (461358): mitogen-activated protein kinase 10 isoform X3 [K04440; EC 2.7.11.24]
  MAPK9 (462336): mitogen-activated protein kinase 9 isoform X1 [K04440; EC 2.7.11.24]
  MAPK11 (104003820): mitogen-activated protein kinase 11 [K04441; EC 2.7.11.24]
  MAPK14 (450161): mitogen-activated protein kinase 14 [K04441; EC 2.7.11.24]
  MAPK13 (462644): mitogen-activated protein kinase 13 [K04441; EC 2.7.11.24]
  MAPK12 (747077): mitogen-activated protein kinase 12 isoform X1 [K04441; EC 2.7.11.24]
  NFATC4 (452821): nuclear factor of activated T-cells, cytoplasmic 4 isoform X3 [K04446]
  NFATC1 (455485): nuclear factor of activated T-cells, cytoplasmic 1 isoform X2 [K04446]
  NFATC2 (469972): nuclear factor of activated T-cells, cytoplasmic 2 isoform X2 [K04446, K17332]
  JAK2 (464979): tyrosine-protein kinase JAK2 isoform X1 [K04447; EC 2.7.10.2]
  JUN (456893): transcription factor AP-1 [K04448]
  TP53 (455214): cellular tumor antigen p53 isoform X2 [K04451]
  DDIT3 (452017): DNA damage-inducible transcript 3 protein isoform X1 [K04452]
  AKT3 (100609583): RAC-gamma serine/threonine-protein kinase [K04456; EC 2.7.11.1]
  AKT2 (456035): RAC-beta serine/threonine-protein kinase isoform X4 [K04456; EC 2.7.11.1]
  AKT1 (740898): RAC-alpha serine/threonine-protein kinase isoform X1 [K04456; EC 2.7.11.1]
  CHUK (450673): inhibitor of nuclear factor kappa-B kinase subunit alpha [K04467; EC 2.7.11.10]
  RHOA (461014): transforming protein RhoA [K04513]
  450529: calcium/calmodulin-dependent protein kinase type II subunit gamma-like; K04515 calcium/calmodulin-dependent protein kinase (CaM kinase) II [K04515; EC 2.7.11.17]
  CAMK2D (461445): calcium/calmodulin-dependent protein kinase type II subunit delta isoform X14 [K04515; EC 2.7.11.17]
  CAMK2A (462189): calcium/calmodulin-dependent protein kinase type II subunit alpha isoform X1 [K04515; EC 2.7.11.17]
  CAMK2B (738167): calcium/calmodulin-dependent protein kinase type II subunit beta isoform X1 [K04515; EC 2.7.11.17]
  CAMK2G (738330): calcium/calmodulin-dependent protein kinase type II subunit gamma isoform X1 [K04515; EC 2.7.11.17]
  IL1B (450200): interleukin-1 beta [K04519]
  SOD2 (449634): superoxide dismutase [Mn], mitochondrial [K04564; EC 1.15.1.1]
  BCL2L1 (458156): bcl-2-like protein 1 isoform X1 [K04570]
  STAT3 (454682): signal transducer and activator of transcription 3 isoform X8 [K04692]
  TNFSF10 (460852): tumor necrosis factor ligand superfamily member 10 [K04721]
  TNFRSF10B (742898): tumor necrosis factor receptor superfamily member 10B isoform X4 [K04722]
  TNFRSF10A (743159): tumor necrosis factor receptor superfamily member 10A isoform X1 [K04722]
  BID (458635): BH3-interacting domain death agonist isoform X2 [K04726]
  MYD88 (460269): myeloid differentiation primary response protein MyD88 [K04729]
  IRAK1 (465935): interleukin-1 receptor-associated kinase 1 isoform X1 [K04730; EC 2.7.11.1]
  IRAK4 (466962): interleukin-1 receptor-associated kinase 4 isoform X3 [K04733; EC 2.7.11.1]
  NFKBIA (467426): NF-kappa-B inhibitor alpha [K04734]
  RELA (466665): transcription factor p65 [K04735]
  ITPR1 (460134): inositol 1,4,5-trisphosphate receptor type 1 isoform X1 [K04958]
  LBP (458239): lipopolysaccharide-binding protein [K05399]
  LY96 (746178): lymphocyte antigen 96 precursor [K05400]
  TIRAP (451654): toll/interleukin-1 receptor domain-containing adapter protein [K05403]
  IL6 (463288): interleukin-6 isoform X1 [K05405]
  IL12A (460816): interleukin-12 subunit alpha isoform X1 [K05406]
  CCL3 (454592): C-C motif chemokine 3 precursor [K05408]
  745935: C-C motif chemokine 3-like [K05408]
  c-C motif chemokine 3-like 1-like (749913): K05408 C-C motif chemokine 3 [K05408]
  749948: C-C motif chemokine 3-like [K05408]
  TICAM2 (100500706): TIR domain-containing adapter molecule 2 [K05409]
  TBK1 (452047): serine/threonine-protein kinase TBK1 [K05410; EC 2.7.11.10]
  IRF3 (747565): interferon regulatory factor 3 isoform X1 [K05411]
  IFNA21 (473185): interferon alpha-21 [K05414]
  473191: interferon alpha-17 [K05414]
  IFNA14 (473193): interferon alpha-14 [K05414]
  IFNA5 (473195): interferon alpha-5 [K05414]
  IFNA6 (473196): interferon alpha-6 [K05414]
  473197: interferon alpha-1/13 [K05414]
  IFNA2 (473198): interferon alpha-2 [K05414]
  IFNA8 (473199): interferon alpha-8 [K05414]
  741660: interferon alpha-4 [K05414]
  741747: interferon alpha-7 [K05414]
  741797: interferon alpha-4 [K05414]
  741978: interferon alpha-16 [K05414]
  742651: interferon alpha-1/13 [K05414]
  744748: interferon alpha-17 [K05414]
  IFNB1 (473183): interferon beta [K05415]
  IL12B (471723): interleukin-12 subunit beta [K05425]
  IL18 (739011): interleukin-18 isoform X1 [K05482]
  CXCL3 (461255): C-X-C motif chemokine 3 [K05505]
  CXCL2 (740176): C-X-C motif chemokine 2 [K05505]
  CXCL1 (740567): growth-regulated alpha protein [K05505]
  NFE2L2 (742622): nuclear factor erythroid 2-related factor 2 isoform X1 [K05638]
  ABCA1 (464630): ATP-binding cassette sub-family A member 1 isoform X2 [K05641]
  ABCG1 (458577): ATP-binding cassette sub-family G member 1 isoform X4 [K05679]
  SRC (458229): proto-oncogene tyrosine-protein kinase Src isoform X1 [K05704; EC 2.7.10.2]
  PTK2 (464422): focal adhesion kinase 1 isoform X15 [K05725; EC 2.7.10.2]
  VAV1 (455647): proto-oncogene vav isoform X1 [K05730]
  VAV3 (457076): guanine nucleotide exchange factor VAV3 isoform X1 [K05730]
  VAV2 (473114): guanine nucleotide exchange factor VAV2 isoform X1 [K05730]
  TICAM1 (468677): TIR domain-containing adapter molecule 1 [K05842]
  LYN (472771): tyrosine-protein kinase Lyn isoform X3 [K05854; EC 2.7.10.2]
  PLCB3 (451290): 1-phosphatidylinositol 4,5-bisphosphate phosphodiesterase beta-3 [K05858; EC 3.1.4.11]
  PLCB2 (453330): 1-phosphatidylinositol 4,5-bisphosphate phosphodiesterase beta-2 isoform X1 [K05858; EC 3.1.4.11]
  PLCB4 (458093): 1-phosphatidylinositol 4,5-bisphosphate phosphodiesterase beta-4 isoform X5 [K05858; EC 3.1.4.11]
  PLCB1 (469875): 1-phosphatidylinositol 4,5-bisphosphate phosphodiesterase beta-1 isoform X2 [K05858; EC 3.1.4.11]
  CD36 (463949): platelet glycoprotein 4 isoform X2 [K06259]
  PPP3R1 (100613118): calcineurin subunit B type 1 isoform X2 [K06268]
  CHP1 (467662): calcineurin-like EF hand protein 1 [K06268]
  CHP2 (467926): calcineurin-like EF hand protein 2 [K06268]
  PPP3R2 (736325): calcineurin subunit B type 2 [K06268]
  112205915: LOW QUALITY PROTEIN: putative 3-phosphoinositide-dependent protein kinase 2 [K06276; EC 2.7.11.1]
  PDPK1 (467875): 3-phosphoinositide-dependent protein kinase 1 isoform X1 [K06276; EC 2.7.11.1]
  ICAM1 (450196): intercellular adhesion molecule 1 precursor [K06490]
  SELE (736063): E-selectin [K06494]
  SELP (736004): P-selectin isoform X1 [K06496]
  VCAM1 (457059): vascular cell adhesion protein 1 isoform X1 [K06527]
  IKBKB (472749): inhibitor of nuclear factor kappa-B kinase subunit beta isoform X1 [K07209; EC 2.7.11.10]
  IKBKG (100609537): LOW QUALITY PROTEIN: NF-kappa-B essential modulator [K07210]
  100610002: NF-kappa-B essential modulator [K07210]
  IKBKE (742813): inhibitor of nuclear factor kappa-B kinase subunit epsilon isoform X1 [K07211; EC 2.7.11.10]
  CYP1A1 (453744): cytochrome P450 1A1 [K07408; EC 1.14.14.1]
  CYP2J2 (456896): cytochrome P450 2J2 isoform X1 [K07418; EC 1.14.14.1, 1.14.14.73, 1.14.14.74, 1.14.14.75]
  KRAS (473387): GTPase KRas isoform X1 [K07827]
  NRAS (742713): GTPase NRas [K07828]
  RAP1B (452065): ras-related protein Rap-1b [K07836]
  NOX1 (465752): NADPH oxidase 1 [K08008]
  CYBA (468068): cytochrome b-245 light chain [K08009]
  NCF2 (457573): neutrophil cytosolic factor 2 [K08010]
  NCF1 (743307): neutrophil cytosol factor 1 [K08011]
  NCF4 (741196): neutrophil cytosolic factor 4 [K08012]
  RXRA (464834): retinoic acid receptor RXR-alpha isoform X1 [K08524]
  RXRB (462601): retinoic acid receptor RXR-beta isoform X2 [K08525]
  RXRG (457476): retinoic acid receptor RXR-gamma isoform X2 [K08526]
  PPARG (460178): peroxisome proliferator-activated receptor gamma isoform X2 [K08530]
  104002760: cytochrome c [K08738]
  107967209: cytochrome c-like [K08738]
  107967841: cytochrome c-like [K08738]
  107970561: cytochrome c [K08738]
  107972317: cytochrome c-like [K08738]
  107973044: cytochrome c-like isoform X1 [K08738]
  112204199: cytochrome c-like [K08738]
  129135691: cytochrome c [K08738]
  129137450: cytochrome c [K08738]
  742456: cytochrome c-like [K08738]
  CYCS (744779): cytochrome c [K08738]
  APOA1 (107967226): apolipoprotein A-I [K08757]
  APOA4 (466792): apolipoprotein A-IV [K08760]
  OLR1 (473362): oxidised low-density lipoprotein receptor 1 [K08763]
  ERN1 (454769): serine/threonine-protein kinase/endoribonuclease IRE1 isoform X1 [K08852; EC 2.7.11.1, 3.1.26.-]
  EIF2AK3 (459388): eukaryotic translation initiation factor 2-alpha kinase 3 [K08860; EC 2.7.11.1]
  XBP1 (458735): LOW QUALITY PROTEIN: X-box-binding protein 1 [K09027]
  ATF6 (457461): cyclic AMP-dependent transcription factor ATF-6 alpha isoform X3 [K09054]
  POU2F1 (457486): POU domain, class 2, transcription factor 1 [K09364]
  POU2F2 (740346): POU domain, class 2, transcription factor 2 isoform X10 [K09364]
  POU2F3 (745710): POU domain, class 2, transcription factor 3 [K09364]
  IRF7 (450927): interferon regulatory factor 7 isoform X1 [K09447]
  HSP90B1 (452187): endoplasmin precursor [K09487]
  457015: LOW QUALITY PROTEIN: endoplasmin-like [K09487]
  HSPA4 (462060): heat shock protein family A (Hsp70) member 4 [K09489]
  HSPA5 (464733): endoplasmic reticulum chaperone BiP [K09490; EC 5.6.1.10]
  CXCL8 (471205): interleukin-8 [K10030]
  TLR2 (471325): toll-like receptor 2 precursor [K10159]
  TLR4 (743242): toll-like receptor 4 precursor [K10160]
  TLR6 (471167): toll-like receptor 6 [K10169]
  MIB1 (455331): E3 ubiquitin-protein ligase MIB1 isoform X1 [K10645; EC 2.3.2.27]
  MIB2 (746835): E3 ubiquitin-protein ligase MIB2 isoform X4 [K10645; EC 2.3.2.27]
  ERO1A (452908): ERO1-like protein alpha [K10950; EC 1.8.4.-]
  ARHGEF1 (456067): rho guanine nucleotide exchange factor 1 isoform X4 [K12330]
  LDLR (455722): low-density lipoprotein receptor isoform X1 [K12473]
  CCL5 (747004): C-C motif chemokine 5 isoform X1 [K12499]
  TANK (459685): TRAF family member-associated NF-kappa-B activator isoform X1 [K12650]
  PYCARD (742444): apoptosis-associated speck-like protein containing a CARD isoform X2 [K12799]
  NLRP3 (469743): NACHT, LRR and PYD domains-containing protein 3 isoform X1 [K12800]
  NOS3 (463893): nitric oxide synthase, endothelial isoform X3 [K13242; EC 1.14.13.39]
  APOB (459058): apolipoprotein B-100 [K14462]
  CCL2 (748205): C-C motif chemokine 2 [K14624]
  NFATC3 (454184): nuclear factor of activated T-cells, cytoplasmic 3 isoform X6 [K17333]
  ROCK2 (470307): rho-associated protein kinase 2 isoform X1 [K17388; EC 2.7.11.39]
  CYP2A7 (107966456): LOW QUALITY PROTEIN: cytochrome P450 2A7 [K17683; EC 1.14.14.-]
  CYP2B6 (104003379): cytochrome P450 2B6 [K17709; EC 1.14.14.-]
  456052: LOW QUALITY PROTEIN: cytochrome P450 2B6-like [K17709; EC 1.14.14.-]
  CYP2C8 (450909): cytochrome P450 2C8 [K17718; EC 1.14.14.1]
  CYP2C9 (100616515): cytochrome P450 2C9 [K17719; EC 1.14.14.51, 1.14.14.52, 1.14.14.53, 1.14.14.-]
  AGER (462584): advanced glycosylation end product-specific receptor isoform X1 [K19722]
  VLDLR (464967): very low-density lipoprotein receptor [K20053]
  CYBB (465566): cytochrome b-245 heavy chain isoform X1 [K21421; EC 1.-.-.-]

The pathway described above: Lipid and atherosclerosis - Pan troglodytes (chimpanzee)
KEGG pathway ptr05417
Class: Human Diseases > Cardiovascular disease

Atherosclerosis is a chronic inflammatory disease marked by a narrowing of the arteries from lipid-rich plaques present within the walls of arterial blood vessels. It represents the root cause of the majority of cardiovascular diseases (CVDs) and their complications, including conditions such as coronary artery disease, myocardial infarction and stroke.  An elevated level of low density lipoprotein (LDL) cholesterol constitutes a major risk factor for genesis of atherosclerosis. LDL can accumulate within the blood vessel wall and undergo modification by oxidation. Oxidized LDL (oxLDL) leads to endothelial dysfunction leading to expression of adhesion molecules and recruitment of monocyte in subendothelial space. The monocytes proliferate, differentiate into macrophages, and take up the lipoproteins, forming cholesterol-engorged "foam cells." With the time, the foam cells die, leaving a 'necrotic core' of crystalline cholesterol and cell debris. Smooth muscle cells proliferate and migrate into the region, laying down a protective cap over the lesion. Lectin-like oxidized low-density lipoprotein receptor-1 (LOX-1), which mediates the recognition and internalization of oxLDL, is involved in all of these events critical in the pathogenesis of atherosclerosis.
